Cellular respiration > glycolysis > cytosolic glycolysis > fructose-bisphosphate aldolase (FBA)
Eucalyptus grandis, MapMan bin assignment (PLAZA 5.0)

Identifier: 2.1.1.2
Parent bin: Cellular respiration > glycolysis > cytosolic glycolysis

Genes assigned to this bin (4):
LOC104425668 LOC104434011 LOC104438376 LOC104449094
